Nucleotide excision repair - Pogona vitticeps (central bearded dragon)
KEGG pathway pvt03420
Organism: Pogona vitticeps (central bearded dragon) (Eukaryotes > Animals > Reptiles > Squamata)
Projected from a reference pathway through KEGG orthologs, so not all of it need apply to this organism.
Class: Genetic Information Processing > Replication and repair

Nucleotide excision repair (NER) is a mechanism to recognize and repair bulky DNA damage caused by compounds, environmental carcinogens, and exposure to UV-light. In humans hereditary defects in the NER pathway are linked to at least three diseases: xeroderma pigmentosum (XP), Cockayne syndrome (CS), and trichothiodystrophy (TTD). The repair of damaged DNA involves at least 30 polypeptides within two different sub-pathways of NER known as transcription-coupled repair (TCR-NER) and global genome repair (GGR-NER). TCR refers to the expedited repair of lesions located in the actively transcribed strand of genes by RNA polymerase II (RNAP II). In GGR-NER the first step of damage recognition involves XPC-hHR23B complex together with XPE complex (in prokaryotes, uvrAB complex). The following steps of GGR-NER and TCR-NER are similar.

Genes:
  CDK7 (110073953): cyclin-dependent kinase 7 [K02202; EC 2.7.11.22, 2.7.11.23]
  POLE (110082869): DNA polymerase epsilon catalytic subunit A-like [K02324; EC 2.7.7.7]
  POLE2 (110070671): DNA polymerase epsilon subunit 2 [K02325; EC 2.7.7.7]
  POLE3 (110087439): DNA polymerase epsilon subunit 3 [K02326; EC 2.7.7.7]
  POLD1 (110086943): DNA polymerase delta catalytic subunit [K02327; EC 2.7.7.7]
  POLD2 (110084332): DNA polymerase delta subunit 2 [K02328]
  POLR2A (110087752): DNA-directed RNA polymerase II subunit RPB1 [K03006; EC 2.7.7.6]
  POLR2L (110074155): DNA-directed RNA polymerases I, II, and III subunit RPABC5 [K03007]
  110078469: DNA-directed RNA polymerases I, II, and III subunit RPABC5-like [K03007]
  110085145: DNA-directed RNA polymerase II subunit RPB11-a [K03008]
  POLR2B (110090994): DNA-directed RNA polymerase II subunit RPB2 [K03010; EC 2.7.7.6]
  POLR2C (110085720): DNA-directed RNA polymerase II subunit RPB3 [K03011]
  POLR2D (110075842): DNA-directed RNA polymerase II subunit RPB4 [K03012]
  POLR2E (110072605): DNA-directed RNA polymerases I, II, and III subunit RPABC1 [K03013]
  POLR2F (110075975): DNA-directed RNA polymerases I, II, and III subunit RPABC2 [K03014]
  POLR2G (110080962): DNA-directed RNA polymerase II subunit RPB7 [K03015]
  POLR2H (110089822): DNA-directed RNA polymerases I, II, and III subunit RPABC3 isoform X1 [K03016]
  POLR2I (110075680): DNA-directed RNA polymerase II subunit RPB9 [K03017]
  GTF2H1 (110088545): general transcription factor IIH subunit 1 [K03141]
  GTF2H2 (110077355): general transcription factor IIH subunit 2 [K03142]
  GTF2H3 (110083841): general transcription factor IIH subunit 3 isoform X1 [K03143]
  GTF2H4 (110070653): general transcription factor IIH subunit 4 [K03144]
  POLD3 (110078139): DNA polymerase delta subunit 3 [K03504]
  POLD4 (110085669): DNA polymerase delta subunit 4 [K03505]
  POLE4 (110072494): DNA polymerase epsilon subunit 4 [K03506; EC 2.7.7.7]
  RBX1 (110076073): E3 ubiquitin-protein ligase RBX1 [K03868; EC 2.3.2.32]
  PCNA (110072108): proliferating cell nuclear antigen isoform X1 [K04802]
  CCNH (110073995): cyclin-H [K06634]
  RPA1 (110084309): replication protein A 70 kDa DNA-binding subunit [K07466]
  DDB2 (110081991): DNA damage-binding protein 2 isoform X1 [K10140]
  ERCC8 (110073973): DNA excision repair protein ERCC-8 isoform X1 [K10570]
  CUL4A (110074107): cullin-4A [K10609]
  CUL4B (110089988): cullin-4B [K10609]
  DDB1 (110078318): DNA damage-binding protein 1 isoform X1 [K10610]
  RPA2 (110088328): replication protein A 32 kDa subunit [K10739]
  RPA3 (110073013): replication protein A 14 kDa subunit [K10740]
  LIG1 (110086446): DNA ligase 1 isoform X1 [K10747; EC 6.5.1.1, 6.5.1.6, 6.5.1.7]
  RFC1 (110075228): replication factor C subunit 1 [K10754]
  RFC4 (110069867): replication factor C subunit 4 isoform X1 [K10755]
  RFC2 (110089246): replication factor C subunit 2 [K10755]
  RFC3 (110074032): replication factor C subunit 3 isoform X1 [K10756]
  RFC5 (110089215): replication factor C subunit 5 [K10756]
  XPC (110088156): DNA repair protein complementing XP-C cells [K10838]
  RAD23A (110077975): UV excision repair protein RAD23 homolog A isoform X1 [K10839]
  RAD23B (110085159): UV excision repair protein RAD23 homolog B isoform X1 [K10839]
  CETN2 (110088399): centrin-2 [K10840]
  ERCC6 (110087240): DNA excision repair protein ERCC-6 isoform X1 [K10841]
  MNAT1 (110089856): CDK-activating kinase assembly factor MAT1 isoform X1 [K10842]
  ERCC3 (110085294): LOW QUALITY PROTEIN: TFIIH basal transcription factor complex helicase XPB subunit [K10843; EC 5.6.2.4]
  ERCC2 (110075698): TFIIH basal transcription factor complex helicase XPD subunit [K10844; EC 5.6.2.3]
  GTF2H5 (110087741): general transcription factor IIH subunit 5 [K10845]
  ERCC5 (110080008): DNA repair protein complementing XP-G cells-like [K10846]
  XPA (110077848): DNA repair protein complementing XP-A cells isoform X1 [K10847]
  ERCC4 (110086697): DNA repair endonuclease XPF [K10848; EC 3.1.-.-]
  ERCC1 (110075720): DNA excision repair protein ERCC-1 isoform X1 [K10849]
  UVSSA (110080819): UV-stimulated scaffold protein A [K23720]
